5,6,7,8-tetrahydromethanopterin biosynthesis in Fervidicoccus fontis Kam940

Class: Cofactor biosynthesis. Proteins placed by automatic annotation (unreviewed entries).

Member: beta-ribofuranosylphenol 5'-phosphate synthase (EC 2.4.2.54). Genes: FFONT_0809 (I0A1E0)
  5-phospho-alpha-D-ribose 1-diphosphate + 4-hydroxybenzoate + H(+) = 4-(beta-D-ribofuranosyl)phenol 5'-phosphate + CO2 + diphosphate [RHEA:48556]
